L-homocysteine biosynthesis in Roseateles oligotrophus

Class: Amino-acid biosynthesis. Proteins placed by automatic annotation (unreviewed entries).

Sub-pathway: L-homocysteine from S-adenosyl-L-homocysteine
Step 1 of 1: adenosylhomocysteinase (EC 3.13.2.1). Genes: ahcY (HNP55_004169, A0A840LK00)
  S-adenosyl-L-homocysteine + H2O = L-homocysteine + adenosine [RHEA:21708]
